Regulon: ONIVA03G06360 targets (part 3 of 8)
Species: Oryza nivara
Database: PlantRegMap
Method: promoter scan with the factor's binding motif, no further support

Genes with the motif in their promoter, continued:
ONIVA02G37980, ONIVA02G37990, ONIVA02G38000, ONIVA02G38010, ONIVA02G38020, ONIVA02G38040, ONIVA02G38050, ONIVA02G38060, ONIVA02G38070, ONIVA02G38080, ONIVA02G38120, ONIVA02G38140, ONIVA02G38170, ONIVA02G38210, ONIVA02G38230, ONIVA02G38270, ONIVA02G38300, ONIVA02G38310, ONIVA02G38320, ONIVA02G38330, ONIVA02G38350, ONIVA02G38370, ONIVA02G38380, ONIVA02G38400, ONIVA02G38410,
ONIVA02G38440, ONIVA02G38450, ONIVA02G38470, ONIVA02G38540, ONIVA02G38550, ONIVA02G38590, ONIVA02G38600, ONIVA02G38620, ONIVA02G38630, ONIVA02G38650, ONIVA02G38670, ONIVA02G38690, ONIVA02G38700, ONIVA02G38730, ONIVA02G38740, ONIVA02G38750, ONIVA02G38770, ONIVA02G38780, ONIVA02G38790, ONIVA02G38820, ONIVA02G38870, ONIVA02G38900, ONIVA02G38910, ONIVA02G38920, ONIVA02G38930,
ONIVA02G38940, ONIVA02G38970, ONIVA02G38980, ONIVA02G39000, ONIVA02G39040, ONIVA02G39130, ONIVA02G39190, ONIVA02G39200, ONIVA02G39250, ONIVA02G39290, ONIVA02G39300, ONIVA02G39330, ONIVA02G39340, ONIVA02G39390, ONIVA02G39410, ONIVA02G39420, ONIVA02G39430, ONIVA02G39470, ONIVA02G39510, ONIVA02G39570, ONIVA02G39590, ONIVA02G39650, ONIVA02G39690, ONIVA02G39700, ONIVA02G39710,
ONIVA02G39740, ONIVA02G39780, ONIVA02G39810, ONIVA02G39820, ONIVA02G39830, ONIVA02G39840, ONIVA02G39850, ONIVA02G39870, ONIVA02G39900, ONIVA02G39910, ONIVA02G39930, ONIVA02G39940, ONIVA02G39950, ONIVA02G40010, ONIVA02G40030, ONIVA02G40040, ONIVA02G40080, ONIVA02G40100, ONIVA02G40110, ONIVA02G40150, ONIVA02G40160, ONIVA02G40170, ONIVA02G40200, ONIVA02G40210, ONIVA02G40230,
ONIVA02G40270, ONIVA02G40280, ONIVA02G40300, ONIVA02G40340, ONIVA02G40360, ONIVA02G40370, ONIVA02G40380, ONIVA02G40440, ONIVA02G40450, ONIVA02G40530, ONIVA02G40540, ONIVA02G40620, ONIVA02G40630, ONIVA02G40670, ONIVA02G40690, ONIVA02G40720, ONIVA02G40730, ONIVA02G40750, ONIVA02G40790, ONIVA02G40800, ONIVA02G40820, ONIVA02G40830, ONIVA02G40870, ONIVA02G40880, ONIVA02G40900,
ONIVA02G40930, ONIVA02G40970, ONIVA02G40990, ONIVA02G41000, ONIVA02G41010, ONIVA02G41030, ONIVA02G41050, ONIVA02G41070, ONIVA02G41080, ONIVA02G41090, ONIVA02G41100, ONIVA02G41170, ONIVA02G41210, ONIVA02G41220, ONIVA02G41230, ONIVA02G41250, ONIVA02G41260, ONIVA02G41270, ONIVA02G41280, ONIVA02G41290, ONIVA02G41330, ONIVA02G41340, ONIVA02G41350, ONIVA02G41360, ONIVA03G00010,
ONIVA03G00050, ONIVA03G00100, ONIVA03G00140, ONIVA03G00230, ONIVA03G00240, ONIVA03G00270, ONIVA03G00290, ONIVA03G00360, ONIVA03G00380, ONIVA03G00390, ONIVA03G00400, ONIVA03G00470, ONIVA03G00500, ONIVA03G00520, ONIVA03G00530, ONIVA03G00570, ONIVA03G00600, ONIVA03G00640, ONIVA03G00670, ONIVA03G00680, ONIVA03G00700, ONIVA03G00740, ONIVA03G00770, ONIVA03G00790, ONIVA03G00810,
ONIVA03G00830, ONIVA03G00850, ONIVA03G00940, ONIVA03G00950, ONIVA03G01020, ONIVA03G01060, ONIVA03G01080, ONIVA03G01100, ONIVA03G01140, ONIVA03G01150, ONIVA03G01160, ONIVA03G01170, ONIVA03G01210, ONIVA03G01220, ONIVA03G01240, ONIVA03G01260, ONIVA03G01300, ONIVA03G01310, ONIVA03G01340, ONIVA03G01530, ONIVA03G01560, ONIVA03G01620, ONIVA03G01640, ONIVA03G01670, ONIVA03G01690,
ONIVA03G01710, ONIVA03G01750, ONIVA03G01760, ONIVA03G01770, ONIVA03G01780, ONIVA03G01860, ONIVA03G01870, ONIVA03G01880, ONIVA03G01920, ONIVA03G01930, ONIVA03G01940, ONIVA03G01950, ONIVA03G01970, ONIVA03G01980, ONIVA03G01990, ONIVA03G02060, ONIVA03G02090, ONIVA03G02130, ONIVA03G02140, ONIVA03G02170, ONIVA03G02220, ONIVA03G02250, ONIVA03G02270, ONIVA03G02310, ONIVA03G02390,
ONIVA03G02400, ONIVA03G02420, ONIVA03G02430, ONIVA03G02440, ONIVA03G02450, ONIVA03G02460, ONIVA03G02470, ONIVA03G02500, ONIVA03G02510, ONIVA03G02570, ONIVA03G02580, ONIVA03G02600, ONIVA03G02610, ONIVA03G02630, ONIVA03G02670, ONIVA03G02700, ONIVA03G02720, ONIVA03G02810, ONIVA03G02830, ONIVA03G02840, ONIVA03G02860, ONIVA03G02940, ONIVA03G02960, ONIVA03G03110, ONIVA03G03150,
ONIVA03G03160, ONIVA03G03170, ONIVA03G03180, ONIVA03G03200, ONIVA03G03290, ONIVA03G03320, ONIVA03G03340, ONIVA03G03350, ONIVA03G03430, ONIVA03G03440, ONIVA03G03450, ONIVA03G03460, ONIVA03G03500, ONIVA03G03520, ONIVA03G03530, ONIVA03G03550, ONIVA03G03580, ONIVA03G03600, ONIVA03G03620, ONIVA03G03650, ONIVA03G03680, ONIVA03G03710, ONIVA03G03730, ONIVA03G03740, ONIVA03G03750,
ONIVA03G03760, ONIVA03G03790, ONIVA03G03800, ONIVA03G03850, ONIVA03G03900, ONIVA03G03920, ONIVA03G03930, ONIVA03G03940, ONIVA03G03980, ONIVA03G04020, ONIVA03G04040, ONIVA03G04050, ONIVA03G04060, ONIVA03G04070, ONIVA03G04100, ONIVA03G04120, ONIVA03G04130, ONIVA03G04160, ONIVA03G04180, ONIVA03G04190, ONIVA03G04200, ONIVA03G04310, ONIVA03G04330, ONIVA03G04340, ONIVA03G04350,
ONIVA03G04380, ONIVA03G04390, ONIVA03G04420, ONIVA03G04460, ONIVA03G04500, ONIVA03G04510, ONIVA03G04520, ONIVA03G04560, ONIVA03G04610, ONIVA03G04630, ONIVA03G04640, ONIVA03G04650, ONIVA03G04680, ONIVA03G04690, ONIVA03G04710, ONIVA03G04720, ONIVA03G04730, ONIVA03G04750, ONIVA03G04770, ONIVA03G04780, ONIVA03G04830, ONIVA03G04850, ONIVA03G04860, ONIVA03G04890, ONIVA03G04910,
ONIVA03G04940, ONIVA03G04960, ONIVA03G04980, ONIVA03G04990, ONIVA03G05000, ONIVA03G05010, ONIVA03G05030, ONIVA03G05050, ONIVA03G05100, ONIVA03G05110, ONIVA03G05140, ONIVA03G05170, ONIVA03G05240, ONIVA03G05260, ONIVA03G05270, ONIVA03G05290, ONIVA03G05320, ONIVA03G05330, ONIVA03G05360, ONIVA03G05370, ONIVA03G05400, ONIVA03G05420, ONIVA03G05430, ONIVA03G05440, ONIVA03G05450,
ONIVA03G05460, ONIVA03G05480, ONIVA03G05510, ONIVA03G05530, ONIVA03G05540, ONIVA03G05550, ONIVA03G05560, ONIVA03G05570, ONIVA03G05600, ONIVA03G05630, ONIVA03G05640, ONIVA03G05650, ONIVA03G05660, ONIVA03G05680, ONIVA03G05690, ONIVA03G05710, ONIVA03G05720, ONIVA03G05740, ONIVA03G05770, ONIVA03G05800, ONIVA03G05810, ONIVA03G05830, ONIVA03G05840, ONIVA03G05850, ONIVA03G05900,
ONIVA03G05940, ONIVA03G05970, ONIVA03G05980, ONIVA03G05990, ONIVA03G06000, ONIVA03G06020, ONIVA03G06100, ONIVA03G06150, ONIVA03G06180, ONIVA03G06200, ONIVA03G06240, ONIVA03G06310, ONIVA03G06320, ONIVA03G06340, ONIVA03G06350, ONIVA03G06400, ONIVA03G06420, ONIVA03G06440, ONIVA03G06490, ONIVA03G06500, ONIVA03G06510, ONIVA03G06530, ONIVA03G06560, ONIVA03G06580, ONIVA03G06600,
ONIVA03G06620, ONIVA03G06640, ONIVA03G06710, ONIVA03G06720, ONIVA03G06730, ONIVA03G06740, ONIVA03G06830, ONIVA03G06840, ONIVA03G06870, ONIVA03G06900, ONIVA03G06910, ONIVA03G06950, ONIVA03G06960, ONIVA03G06970, ONIVA03G07000, ONIVA03G07010, ONIVA03G07020, ONIVA03G07050, ONIVA03G07060, ONIVA03G07100, ONIVA03G07130, ONIVA03G07160, ONIVA03G07170, ONIVA03G07200, ONIVA03G07210,
ONIVA03G07220, ONIVA03G07340, ONIVA03G07350, ONIVA03G07410, ONIVA03G07480, ONIVA03G07500, ONIVA03G07530, ONIVA03G07550, ONIVA03G07580, ONIVA03G07590, ONIVA03G07600, ONIVA03G07620, ONIVA03G07670, ONIVA03G07720, ONIVA03G07730, ONIVA03G07740, ONIVA03G07750, ONIVA03G07780, ONIVA03G07790, ONIVA03G07810, ONIVA03G07820, ONIVA03G07860, ONIVA03G07880, ONIVA03G07890, ONIVA03G07900,
ONIVA03G07910, ONIVA03G07920, ONIVA03G07940, ONIVA03G07960, ONIVA03G07970, ONIVA03G07990, ONIVA03G08040, ONIVA03G08050, ONIVA03G08060, ONIVA03G08100, ONIVA03G08110, ONIVA03G08140, ONIVA03G08160, ONIVA03G08200, ONIVA03G08220, ONIVA03G08270, ONIVA03G08290, ONIVA03G08310, ONIVA03G08320, ONIVA03G08330, ONIVA03G08370, ONIVA03G08430, ONIVA03G08460, ONIVA03G08470, ONIVA03G08490,
ONIVA03G08510, ONIVA03G08520, ONIVA03G08560, ONIVA03G08570, ONIVA03G08580, ONIVA03G08610, ONIVA03G08620, ONIVA03G08630, ONIVA03G08640, ONIVA03G08650, ONIVA03G08730, ONIVA03G08740, ONIVA03G08750, ONIVA03G08760, ONIVA03G08790, ONIVA03G08810, ONIVA03G08840, ONIVA03G08910, ONIVA03G08920, ONIVA03G08940, ONIVA03G08950, ONIVA03G08980, ONIVA03G09020, ONIVA03G09050, ONIVA03G09100,
ONIVA03G09120, ONIVA03G09140, ONIVA03G09190, ONIVA03G09210, ONIVA03G09220, ONIVA03G09230, ONIVA03G09240, ONIVA03G09250, ONIVA03G09260, ONIVA03G09270, ONIVA03G09390, ONIVA03G09440, ONIVA03G09470, ONIVA03G09490, ONIVA03G09540, ONIVA03G09640, ONIVA03G09710, ONIVA03G09720, ONIVA03G09730, ONIVA03G09760, ONIVA03G09770, ONIVA03G09780, ONIVA03G09790, ONIVA03G09880, ONIVA03G09900,
ONIVA03G09930, ONIVA03G09950, ONIVA03G09960, ONIVA03G10010, ONIVA03G10070, ONIVA03G10150, ONIVA03G10180, ONIVA03G10190, ONIVA03G10210, ONIVA03G10240, ONIVA03G10250, ONIVA03G10260, ONIVA03G10300, ONIVA03G10320, ONIVA03G10330, ONIVA03G10340, ONIVA03G10350, ONIVA03G10370, ONIVA03G10380, ONIVA03G10390, ONIVA03G10460, ONIVA03G10490, ONIVA03G10500, ONIVA03G10510, ONIVA03G10550,
ONIVA03G10560, ONIVA03G10600, ONIVA03G10620, ONIVA03G10630, ONIVA03G10680, ONIVA03G10720, ONIVA03G10730, ONIVA03G10770, ONIVA03G10780, ONIVA03G10810, ONIVA03G10830, ONIVA03G10870, ONIVA03G10960, ONIVA03G11000, ONIVA03G11050, ONIVA03G11060, ONIVA03G11070, ONIVA03G11260, ONIVA03G11390, ONIVA03G11430, ONIVA03G11440, ONIVA03G11460, ONIVA03G11480, ONIVA03G11490, ONIVA03G11510,
ONIVA03G11520, ONIVA03G11530, ONIVA03G11550, ONIVA03G11560, ONIVA03G11590, ONIVA03G11600, ONIVA03G11610, ONIVA03G11650, ONIVA03G11680, ONIVA03G11710, ONIVA03G11720, ONIVA03G11730, ONIVA03G11740, ONIVA03G11750, ONIVA03G11780, ONIVA03G11790, ONIVA03G11800, ONIVA03G11820, ONIVA03G11830, ONIVA03G11840, ONIVA03G11880, ONIVA03G11900, ONIVA03G11910, ONIVA03G11920, ONIVA03G11930,
ONIVA03G11940, ONIVA03G11950, ONIVA03G12030, ONIVA03G12100, ONIVA03G12130, ONIVA03G12140, ONIVA03G12160, ONIVA03G12180, ONIVA03G12190, ONIVA03G12220, ONIVA03G12270, ONIVA03G12330, ONIVA03G12360, ONIVA03G12390, ONIVA03G12420, ONIVA03G12430, ONIVA03G12450, ONIVA03G12460, ONIVA03G12480, ONIVA03G12530, ONIVA03G12580, ONIVA03G12590, ONIVA03G12600, ONIVA03G12610, ONIVA03G12620,
ONIVA03G12630, ONIVA03G12660, ONIVA03G12680, ONIVA03G12700, ONIVA03G12750, ONIVA03G12770, ONIVA03G12810, ONIVA03G12840, ONIVA03G12890, ONIVA03G12910, ONIVA03G12920, ONIVA03G12930, ONIVA03G12950, ONIVA03G13110, ONIVA03G13160, ONIVA03G13170, ONIVA03G13190, ONIVA03G13250, ONIVA03G13310, ONIVA03G13360, ONIVA03G13380, ONIVA03G13390, ONIVA03G13430, ONIVA03G13440, ONIVA03G13510,
ONIVA03G13530, ONIVA03G13560, ONIVA03G13570, ONIVA03G13600, ONIVA03G13650, ONIVA03G13680, ONIVA03G13700, ONIVA03G13740, ONIVA03G13770, ONIVA03G13810, ONIVA03G13820, ONIVA03G13860, ONIVA03G13900, ONIVA03G13910, ONIVA03G13940, ONIVA03G13950, ONIVA03G13990, ONIVA03G14000, ONIVA03G14050, ONIVA03G14060, ONIVA03G14090, ONIVA03G14110, ONIVA03G14170, ONIVA03G14190, ONIVA03G14200,
ONIVA03G14240, ONIVA03G14260, ONIVA03G14270, ONIVA03G14310, ONIVA03G14340, ONIVA03G14360, ONIVA03G14410, ONIVA03G14450, ONIVA03G14530, ONIVA03G14540, ONIVA03G14550, ONIVA03G14580, ONIVA03G14590, ONIVA03G14600, ONIVA03G14620, ONIVA03G14630, ONIVA03G14670, ONIVA03G14690, ONIVA03G14710, ONIVA03G14740, ONIVA03G14770, ONIVA03G14820, ONIVA03G14830, ONIVA03G14840, ONIVA03G14850,
ONIVA03G14880, ONIVA03G14890, ONIVA03G14950, ONIVA03G14980, ONIVA03G15030, ONIVA03G15040, ONIVA03G15050, ONIVA03G15060, ONIVA03G15080, ONIVA03G15090, ONIVA03G15100, ONIVA03G15120, ONIVA03G15130, ONIVA03G15140, ONIVA03G15180, ONIVA03G15210, ONIVA03G15220, ONIVA03G15290, ONIVA03G15330, ONIVA03G15380, ONIVA03G15390, ONIVA03G15410, ONIVA03G15420, ONIVA03G15480, ONIVA03G15500,
ONIVA03G15520, ONIVA03G15530, ONIVA03G15570, ONIVA03G15590, ONIVA03G15600, ONIVA03G15640, ONIVA03G15650, ONIVA03G15660, ONIVA03G15700, ONIVA03G15720, ONIVA03G15760, ONIVA03G15770, ONIVA03G15790, ONIVA03G15800, ONIVA03G15830, ONIVA03G15850, ONIVA03G15910, ONIVA03G15920, ONIVA03G15930, ONIVA03G15970, ONIVA03G15980, ONIVA03G16010, ONIVA03G16040, ONIVA03G16060, ONIVA03G16150,
ONIVA03G16190, ONIVA03G16220, ONIVA03G16230, ONIVA03G16280, ONIVA03G16300, ONIVA03G16320, ONIVA03G16350, ONIVA03G16360, ONIVA03G16390, ONIVA03G16410, ONIVA03G16430, ONIVA03G16440, ONIVA03G16480, ONIVA03G16500, ONIVA03G16510, ONIVA03G16560, ONIVA03G16600, ONIVA03G16610, ONIVA03G16620, ONIVA03G16630, ONIVA03G16730, ONIVA03G16760, ONIVA03G16770, ONIVA03G16800, ONIVA03G16810,
ONIVA03G16820, ONIVA03G16870, ONIVA03G16890, ONIVA03G16900, ONIVA03G16910, ONIVA03G16950, ONIVA03G16980, ONIVA03G17020, ONIVA03G17060, ONIVA03G17140, ONIVA03G17150, ONIVA03G17190, ONIVA03G17210, ONIVA03G17220, ONIVA03G17270, ONIVA03G17380, ONIVA03G17420, ONIVA03G17440, ONIVA03G17450, ONIVA03G17480, ONIVA03G17490, ONIVA03G17500, ONIVA03G17540, ONIVA03G17550, ONIVA03G17580,
ONIVA03G17590, ONIVA03G17620, ONIVA03G17630, ONIVA03G17640, ONIVA03G17650, ONIVA03G17690, ONIVA03G17710, ONIVA03G17750, ONIVA03G17780, ONIVA03G17790, ONIVA03G17800, ONIVA03G17810, ONIVA03G17820, ONIVA03G17870, ONIVA03G17880, ONIVA03G17900, ONIVA03G17930, ONIVA03G17960, ONIVA03G17970, ONIVA03G17980, ONIVA03G17990, ONIVA03G18000, ONIVA03G18010, ONIVA03G18020, ONIVA03G18040,
ONIVA03G18050, ONIVA03G18060, ONIVA03G18070, ONIVA03G18080, ONIVA03G18090, ONIVA03G18100, ONIVA03G18110, ONIVA03G18120, ONIVA03G18140, ONIVA03G18170, ONIVA03G18180, ONIVA03G18190, ONIVA03G18210, ONIVA03G18230, ONIVA03G18250, ONIVA03G18260, ONIVA03G18290, ONIVA03G18330, ONIVA03G18340, ONIVA03G18350, ONIVA03G18390, ONIVA03G18410, ONIVA03G18430, ONIVA03G18450, ONIVA03G18470,
ONIVA03G18480, ONIVA03G18490, ONIVA03G18520, ONIVA03G18540, ONIVA03G18550, ONIVA03G18570, ONIVA03G18630, ONIVA03G18650, ONIVA03G18690, ONIVA03G18700, ONIVA03G18710, ONIVA03G18730, ONIVA03G18740, ONIVA03G18760, ONIVA03G18820, ONIVA03G18830, ONIVA03G18850, ONIVA03G18880, ONIVA03G18900, ONIVA03G18920, ONIVA03G18930, ONIVA03G18940, ONIVA03G18960, ONIVA03G18990, ONIVA03G19010,
ONIVA03G19030, ONIVA03G19060, ONIVA03G19080, ONIVA03G19120, ONIVA03G19130, ONIVA03G19150, ONIVA03G19190, ONIVA03G19200, ONIVA03G19210, ONIVA03G19220, ONIVA03G19250, ONIVA03G19260, ONIVA03G19270, ONIVA03G19280, ONIVA03G19290, ONIVA03G19380, ONIVA03G19420, ONIVA03G19430, ONIVA03G19450, ONIVA03G19460, ONIVA03G19470, ONIVA03G19510, ONIVA03G19520, ONIVA03G19530, ONIVA03G19550,
ONIVA03G19600, ONIVA03G19640, ONIVA03G19670, ONIVA03G19700, ONIVA03G19710, ONIVA03G19720, ONIVA03G19750, ONIVA03G19760, ONIVA03G19770, ONIVA03G19780, ONIVA03G19810, ONIVA03G19830, ONIVA03G19850, ONIVA03G19860, ONIVA03G19870, ONIVA03G19880, ONIVA03G19890, ONIVA03G19910, ONIVA03G19920, ONIVA03G19960, ONIVA03G19970, ONIVA03G19980, ONIVA03G20030, ONIVA03G20040, ONIVA03G20050,
ONIVA03G20080, ONIVA03G20090, ONIVA03G20100, ONIVA03G20110, ONIVA03G20150, ONIVA03G20180, ONIVA03G20190, ONIVA03G20200, ONIVA03G20210, ONIVA03G20220, ONIVA03G20240, ONIVA03G20250, ONIVA03G20260, ONIVA03G20340, ONIVA03G20350, ONIVA03G20360, ONIVA03G20380, ONIVA03G20390, ONIVA03G20430, ONIVA03G20470, ONIVA03G20480, ONIVA03G20560, ONIVA03G20570, ONIVA03G20580, ONIVA03G20620,
ONIVA03G20710, ONIVA03G20720, ONIVA03G20760, ONIVA03G20790, ONIVA03G20800, ONIVA03G20810, ONIVA03G20830, ONIVA03G20860, ONIVA03G20890, ONIVA03G20930, ONIVA03G20960, ONIVA03G20970, ONIVA03G20990, ONIVA03G21040, ONIVA03G21050, ONIVA03G21090, ONIVA03G21100, ONIVA03G21120, ONIVA03G21130, ONIVA03G21150, ONIVA03G21170, ONIVA03G21190, ONIVA03G21200, ONIVA03G21260, ONIVA03G21270,
ONIVA03G21280, ONIVA03G21360, ONIVA03G21370, ONIVA03G21420, ONIVA03G21480, ONIVA03G21520, ONIVA03G21530, ONIVA03G21540, ONIVA03G21590, ONIVA03G21600, ONIVA03G21610, ONIVA03G21640, ONIVA03G21650, ONIVA03G21700, ONIVA03G21710, ONIVA03G21730, ONIVA03G21740, ONIVA03G21760, ONIVA03G21800, ONIVA03G21850, ONIVA03G21940, ONIVA03G21990, ONIVA03G22000, ONIVA03G22010, ONIVA03G22050,
ONIVA03G22070, ONIVA03G22090, ONIVA03G22100, ONIVA03G22110, ONIVA03G22120, ONIVA03G22150, ONIVA03G22160, ONIVA03G22190, ONIVA03G22220, ONIVA03G22270, ONIVA03G22320, ONIVA03G22340, ONIVA03G22390, ONIVA03G22410, ONIVA03G22420, ONIVA03G22430, ONIVA03G22440, ONIVA03G22450, ONIVA03G22480, ONIVA03G22500, ONIVA03G22520, ONIVA03G22540, ONIVA03G22550, ONIVA03G22560, ONIVA03G22580,
ONIVA03G22620, ONIVA03G22650, ONIVA03G22690, ONIVA03G22710, ONIVA03G22740, ONIVA03G22750, ONIVA03G22770, ONIVA03G22810, ONIVA03G22830, ONIVA03G22850, ONIVA03G22870, ONIVA03G22880, ONIVA03G22910, ONIVA03G22930, ONIVA03G22940, ONIVA03G22970, ONIVA03G23060, ONIVA03G23150, ONIVA03G23170, ONIVA03G23210, ONIVA03G23220, ONIVA03G23250, ONIVA03G23260, ONIVA03G23290, ONIVA03G23310,
ONIVA03G23320, ONIVA03G23330, ONIVA03G23340, ONIVA03G23350, ONIVA03G23360, ONIVA03G23370, ONIVA03G23380, ONIVA03G23400, ONIVA03G23420, ONIVA03G23430, ONIVA03G23450, ONIVA03G23460, ONIVA03G23520, ONIVA03G23550, ONIVA03G23570, ONIVA03G23580, ONIVA03G23630, ONIVA03G23640, ONIVA03G23660, ONIVA03G23700, ONIVA03G23720, ONIVA03G23740, ONIVA03G23770, ONIVA03G23780, ONIVA03G23790,
ONIVA03G23800, ONIVA03G23820, ONIVA03G23840, ONIVA03G23900, ONIVA03G23990, ONIVA03G24000, ONIVA03G24010, ONIVA03G24040, ONIVA03G24060, ONIVA03G24070, ONIVA03G24090, ONIVA03G24130, ONIVA03G24140, ONIVA03G24150, ONIVA03G24210, ONIVA03G24230, ONIVA03G24300, ONIVA03G24320, ONIVA03G24330, ONIVA03G24340, ONIVA03G24350, ONIVA03G24380, ONIVA03G24390, ONIVA03G24450, ONIVA03G24480,
ONIVA03G24520, ONIVA03G24530, ONIVA03G24610, ONIVA03G24650, ONIVA03G24690, ONIVA03G24770, ONIVA03G24820, ONIVA03G24840, ONIVA03G24890, ONIVA03G24920, ONIVA03G24940, ONIVA03G25020, ONIVA03G25040, ONIVA03G25060, ONIVA03G25070, ONIVA03G25080, ONIVA03G25120, ONIVA03G25130, ONIVA03G25140, ONIVA03G25170, ONIVA03G25180, ONIVA03G25190, ONIVA03G25210, ONIVA03G25220, ONIVA03G25230,
ONIVA03G25240, ONIVA03G25270, ONIVA03G25280, ONIVA03G25300, ONIVA03G25330, ONIVA03G25340, ONIVA03G25350, ONIVA03G25360, ONIVA03G25500, ONIVA03G25520, ONIVA03G25530, ONIVA03G25550, ONIVA03G25570, ONIVA03G25620, ONIVA03G25650, ONIVA03G25680, ONIVA03G25710, ONIVA03G25720, ONIVA03G25770, ONIVA03G25780, ONIVA03G25800, ONIVA03G25820, ONIVA03G25890, ONIVA03G25900, ONIVA03G25910,
ONIVA03G25920, ONIVA03G25930, ONIVA03G25960, ONIVA03G25980, ONIVA03G25990, ONIVA03G26000, ONIVA03G26020, ONIVA03G26040, ONIVA03G26050, ONIVA03G26080, ONIVA03G26090, ONIVA03G26100, ONIVA03G26120, ONIVA03G26140, ONIVA03G26150, ONIVA03G26170, ONIVA03G26210, ONIVA03G26250, ONIVA03G26280, ONIVA03G26290, ONIVA03G26300, ONIVA03G26320, ONIVA03G26330, ONIVA03G26370, ONIVA03G26380,
ONIVA03G26420, ONIVA03G26480, ONIVA03G26520, ONIVA03G26570, ONIVA03G26580, ONIVA03G26610, ONIVA03G26640, ONIVA03G26680, ONIVA03G26700, ONIVA03G26730, ONIVA03G26740, ONIVA03G26750, ONIVA03G26760, ONIVA03G26830, ONIVA03G26840, ONIVA03G26850, ONIVA03G26860, ONIVA03G26880, ONIVA03G26940, ONIVA03G26950, ONIVA03G26980, ONIVA03G27000, ONIVA03G27010, ONIVA03G27020, ONIVA03G27030,
ONIVA03G27040, ONIVA03G27050, ONIVA03G27060, ONIVA03G27080, ONIVA03G27090, ONIVA03G27110, ONIVA03G27140, ONIVA03G27150, ONIVA03G27190, ONIVA03G27220, ONIVA03G27250, ONIVA03G27370, ONIVA03G27390, ONIVA03G27430, ONIVA03G27450, ONIVA03G27470, ONIVA03G27480, ONIVA03G27520, ONIVA03G27550, ONIVA03G27560, ONIVA03G27570, ONIVA03G27580, ONIVA03G27600, ONIVA03G27610, ONIVA03G27630,
ONIVA03G27690, ONIVA03G27700, ONIVA03G27720, ONIVA03G27730, ONIVA03G27790, ONIVA03G27800, ONIVA03G27830, ONIVA03G27930, ONIVA03G27940, ONIVA03G27950, ONIVA03G27970, ONIVA03G27980, ONIVA03G27990, ONIVA03G28060, ONIVA03G28100, ONIVA03G28150, ONIVA03G28160, ONIVA03G28170, ONIVA03G28230, ONIVA03G28250, ONIVA03G28260, ONIVA03G28310, ONIVA03G28340, ONIVA03G28350, ONIVA03G28360,
ONIVA03G28370, ONIVA03G28390, ONIVA03G28400, ONIVA03G28430, ONIVA03G28440, ONIVA03G28450, ONIVA03G28460, ONIVA03G28500, ONIVA03G28510, ONIVA03G28520, ONIVA03G28530, ONIVA03G28590, ONIVA03G28600, ONIVA03G28620, ONIVA03G28630, ONIVA03G28640, ONIVA03G28690, ONIVA03G28730, ONIVA03G28740, ONIVA03G28760, ONIVA03G28780, ONIVA03G28800, ONIVA03G28820, ONIVA03G28840, ONIVA03G28860,
ONIVA03G28880, ONIVA03G28950, ONIVA03G28960, ONIVA03G28970, ONIVA03G29010, ONIVA03G29020, ONIVA03G29070, ONIVA03G29100, ONIVA03G29120, ONIVA03G29140, ONIVA03G29150, ONIVA03G29190, ONIVA03G29250, ONIVA03G29290, ONIVA03G29300, ONIVA03G29310, ONIVA03G29340, ONIVA03G29390, ONIVA03G29400, ONIVA03G29470, ONIVA03G29530, ONIVA03G29550, ONIVA03G29560, ONIVA03G29570, ONIVA03G29580,
ONIVA03G29590, ONIVA03G29610, ONIVA03G29620, ONIVA03G29670, ONIVA03G29680, ONIVA03G29710, ONIVA03G29740, ONIVA03G29760, ONIVA03G29810, ONIVA03G29820, ONIVA03G29830, ONIVA03G29850, ONIVA03G29940, ONIVA03G29950, ONIVA03G30010, ONIVA03G30040, ONIVA03G30060, ONIVA03G30070, ONIVA03G30110, ONIVA03G30120, ONIVA03G30140, ONIVA03G30160, ONIVA03G30180, ONIVA03G30190, ONIVA03G30200,
ONIVA03G30210, ONIVA03G30220, ONIVA03G30230, ONIVA03G30240, ONIVA03G30260, ONIVA03G30270, ONIVA03G30280, ONIVA03G30310, ONIVA03G30330, ONIVA03G30340, ONIVA03G30370, ONIVA03G30390, ONIVA03G30420, ONIVA03G30470, ONIVA03G30500, ONIVA03G30550, ONIVA03G30570, ONIVA03G30580, ONIVA03G30590, ONIVA03G30720, ONIVA03G30740, ONIVA03G30750, ONIVA03G30820, ONIVA03G30850, ONIVA03G30900,
ONIVA03G30920, ONIVA03G30940, ONIVA03G30960, ONIVA03G30980, ONIVA03G30990, ONIVA03G31010, ONIVA03G31020, ONIVA03G31040, ONIVA03G31050, ONIVA03G31080, ONIVA03G31130, ONIVA03G31170, ONIVA03G31190, ONIVA03G31200, ONIVA03G31230, ONIVA03G31240, ONIVA03G31260, ONIVA03G31280, ONIVA03G31290, ONIVA03G31300, ONIVA03G31320, ONIVA03G31330, ONIVA03G31370, ONIVA03G31440, ONIVA03G31450,
ONIVA03G31460, ONIVA03G31510, ONIVA03G31550, ONIVA03G31580, ONIVA03G31600, ONIVA03G31610, ONIVA03G31640, ONIVA03G31650, ONIVA03G31680, ONIVA03G31750, ONIVA03G31830, ONIVA03G31840, ONIVA03G31850, ONIVA03G31890, ONIVA03G31910, ONIVA03G31920, ONIVA03G31940, ONIVA03G31990, ONIVA03G32020, ONIVA03G32050, ONIVA03G32080, ONIVA03G32090, ONIVA03G32100, ONIVA03G32110, ONIVA03G32160,
ONIVA03G32170, ONIVA03G32210, ONIVA03G32250, ONIVA03G32270, ONIVA03G32310, ONIVA03G32330, ONIVA03G32350, ONIVA03G32390, ONIVA03G32400, ONIVA03G32410, ONIVA03G32430, ONIVA03G32440, ONIVA03G32490, ONIVA03G32500, ONIVA03G32520, ONIVA03G32600, ONIVA03G32610, ONIVA03G32630, ONIVA03G32640, ONIVA03G32670, ONIVA03G32680, ONIVA03G32730, ONIVA03G32740, ONIVA03G32760, ONIVA03G32860,
ONIVA03G32870, ONIVA03G32880, ONIVA03G32930, ONIVA03G32940, ONIVA03G32950, ONIVA03G32960, ONIVA03G32990, ONIVA03G33000, ONIVA03G33010, ONIVA03G33030, ONIVA03G33070, ONIVA03G33080, ONIVA03G33090, ONIVA03G33120, ONIVA03G33180, ONIVA03G33240, ONIVA03G33250, ONIVA03G33260, ONIVA03G33280, ONIVA03G33360, ONIVA03G33370, ONIVA03G33450, ONIVA03G33470, ONIVA03G33500, ONIVA03G33530,
ONIVA03G33540, ONIVA03G33570, ONIVA03G33600, ONIVA03G33620, ONIVA03G33640, ONIVA03G33650, ONIVA03G33680, ONIVA03G33710, ONIVA03G33720, ONIVA03G33730, ONIVA03G33750, ONIVA03G33770, ONIVA03G33780, ONIVA03G33790, ONIVA03G33810, ONIVA03G33820, ONIVA03G33860, ONIVA03G33870, ONIVA03G33880, ONIVA03G33890, ONIVA03G33920, ONIVA03G33930, ONIVA03G33970, ONIVA03G33990, ONIVA03G34010,
ONIVA03G34020, ONIVA03G34040, ONIVA03G34050, ONIVA03G34070, ONIVA03G34120, ONIVA03G34150, ONIVA03G34170, ONIVA03G34180, ONIVA03G34210, ONIVA03G34230, ONIVA03G34280, ONIVA03G34320, ONIVA03G34350, ONIVA03G34380, ONIVA03G34390, ONIVA03G34410, ONIVA03G34420, ONIVA03G34430, ONIVA03G34470, ONIVA03G34510, ONIVA03G34530, ONIVA03G34570, ONIVA03G34590, ONIVA03G34600, ONIVA03G34620,
ONIVA03G34640, ONIVA03G34680, ONIVA03G34730, ONIVA03G34740, ONIVA03G34770, ONIVA03G34780, ONIVA03G34790, ONIVA03G34800, ONIVA03G34830, ONIVA03G34880, ONIVA03G34910, ONIVA03G34920, ONIVA03G34930, ONIVA03G34940, ONIVA03G34950, ONIVA03G34960, ONIVA03G34980, ONIVA03G34990, ONIVA03G35010, ONIVA03G35030, ONIVA03G35050, ONIVA03G35060, ONIVA03G35070, ONIVA03G35080, ONIVA03G35100,
ONIVA03G35110, ONIVA03G35130, ONIVA03G35140, ONIVA03G35150, ONIVA03G35160, ONIVA03G35170, ONIVA03G35200, ONIVA03G35240, ONIVA03G35260, ONIVA03G35270, ONIVA03G35280, ONIVA03G35290, ONIVA03G35300, ONIVA03G35320, ONIVA03G35340, ONIVA03G35380, ONIVA03G35440, ONIVA03G35470, ONIVA03G35480, ONIVA03G35490, ONIVA03G35500, ONIVA03G35510, ONIVA03G35530, ONIVA03G35540, ONIVA03G35550,
ONIVA03G35580, ONIVA03G35590, ONIVA03G35610, ONIVA03G35630, ONIVA03G35640, ONIVA03G35650, ONIVA03G35700, ONIVA03G35710, ONIVA03G35740, ONIVA03G35750, ONIVA03G35770, ONIVA03G35780, ONIVA03G35790, ONIVA03G35810, ONIVA03G35820, ONIVA03G35840, ONIVA03G35850, ONIVA03G35880, ONIVA03G35910, ONIVA03G35920, ONIVA03G35940, ONIVA03G35960, ONIVA03G35980, ONIVA03G35990, ONIVA03G36050,
ONIVA03G36100, ONIVA03G36110, ONIVA03G36120, ONIVA03G36130, ONIVA03G36150, ONIVA03G36170, ONIVA03G36230, ONIVA03G36300, ONIVA03G36310, ONIVA03G36340, ONIVA03G36360, ONIVA03G36390, ONIVA03G36410, ONIVA03G36470, ONIVA03G36480, ONIVA03G36520, ONIVA03G36530, ONIVA03G36540, ONIVA03G36550, ONIVA03G36630, ONIVA03G36680, ONIVA03G36780, ONIVA03G36790, ONIVA03G36880, ONIVA03G36910,
ONIVA03G36950, ONIVA03G36960, ONIVA03G36970, ONIVA03G37000, ONIVA03G37010, ONIVA03G37030, ONIVA03G37050, ONIVA03G37070, ONIVA03G37080, ONIVA03G37110, ONIVA03G37120, ONIVA03G37230, ONIVA03G37300, ONIVA03G37310, ONIVA03G37330, ONIVA03G37360, ONIVA03G37370, ONIVA03G37400, ONIVA03G37410, ONIVA03G37420, ONIVA03G37430, ONIVA03G37440, ONIVA03G37450, ONIVA03G37460, ONIVA03G37510,
ONIVA03G37520, ONIVA03G37530, ONIVA03G37560, ONIVA03G37570, ONIVA03G37600, ONIVA03G37620, ONIVA03G37630, ONIVA03G37650, ONIVA03G37660, ONIVA03G37670, ONIVA03G37680, ONIVA03G37700, ONIVA03G37710, ONIVA03G37720, ONIVA03G37730, ONIVA03G37780, ONIVA03G37790, ONIVA03G37810, ONIVA03G37860, ONIVA03G37870, ONIVA03G37890, ONIVA03G37900, ONIVA03G37950, ONIVA03G37970, ONIVA03G37980,
ONIVA03G38020, ONIVA03G38030, ONIVA03G38040, ONIVA03G38060, ONIVA03G38080, ONIVA03G38100, ONIVA03G38130, ONIVA03G38140, ONIVA03G38150, ONIVA03G38180, ONIVA03G38190, ONIVA03G38210, ONIVA03G38230, ONIVA03G38240, ONIVA03G38250, ONIVA03G38290, ONIVA03G38310, ONIVA03G38320, ONIVA03G38340, ONIVA03G38350, ONIVA03G38370, ONIVA03G38380, ONIVA03G38400, ONIVA03G38410, ONIVA03G38440,
ONIVA03G38460, ONIVA03G38470, ONIVA03G38520, ONIVA03G38550, ONIVA03G38570, ONIVA03G38580, ONIVA03G38590, ONIVA03G38600, ONIVA03G38610, ONIVA03G38620, ONIVA03G38650, ONIVA03G38670, ONIVA03G38710, ONIVA03G38730, ONIVA03G38750, ONIVA03G38780, ONIVA03G38830, ONIVA03G38850, ONIVA03G38920, ONIVA03G38940, ONIVA03G38950, ONIVA03G38980, ONIVA03G39010, ONIVA03G39020, ONIVA03G39030,
ONIVA03G39040, ONIVA03G39060, ONIVA03G39080, ONIVA03G39090, ONIVA03G39100, ONIVA03G39130, ONIVA03G39160, ONIVA03G39190, ONIVA03G39210, ONIVA03G39220, ONIVA03G39230, ONIVA03G39240, ONIVA03G39260, ONIVA03G39280, ONIVA03G39290, ONIVA03G39300, ONIVA03G39320, ONIVA03G39330, ONIVA03G39340, ONIVA03G39380, ONIVA03G39410, ONIVA03G39430, ONIVA03G39440, ONIVA03G39450, ONIVA03G39460,
ONIVA03G39480, ONIVA03G39540, ONIVA03G39580, ONIVA03G39610, ONIVA03G39660, ONIVA03G39680, ONIVA03G39700, ONIVA03G39730, ONIVA03G39750, ONIVA03G39840, ONIVA03G39850, ONIVA03G39860, ONIVA03G39870, ONIVA03G39930, ONIVA03G39940, ONIVA03G39950, ONIVA03G39970, ONIVA03G39980, ONIVA03G39990, ONIVA03G40000, ONIVA03G40010, ONIVA03G40050, ONIVA03G40080, ONIVA03G40100, ONIVA03G40110,
ONIVA03G40140, ONIVA03G40150, ONIVA03G40170, ONIVA03G40190, ONIVA03G40200, ONIVA03G40260, ONIVA03G40280, ONIVA03G40290, ONIVA03G40310, ONIVA03G40320, ONIVA03G40330, ONIVA03G40360, ONIVA03G40460, ONIVA03G40470, ONIVA03G40500, ONIVA03G40510, ONIVA03G40520, ONIVA03G40530, ONIVA03G40550, ONIVA03G40570, ONIVA03G40580, ONIVA03G40600, ONIVA03G40620, ONIVA03G40670, ONIVA03G40690,
ONIVA03G40710, ONIVA03G40740, ONIVA03G40800, ONIVA03G40810, ONIVA03G40850, ONIVA03G40890, ONIVA03G40900, ONIVA03G40920, ONIVA03G40950, ONIVA03G40960, ONIVA03G40970, ONIVA03G41000, ONIVA03G41040, ONIVA03G41050, ONIVA03G41060, ONIVA03G41080, ONIVA03G41100, ONIVA03G41120, ONIVA03G41130, ONIVA03G41140, ONIVA03G41150, ONIVA03G41160, ONIVA03G41180, ONIVA03G41220, ONIVA03G41280,
ONIVA03G41300, ONIVA03G41310, ONIVA03G41340, ONIVA03G41390, ONIVA03G41420, ONIVA03G41430, ONIVA03G41470, ONIVA03G41480, ONIVA03G41490, ONIVA03G41500, ONIVA03G41510, ONIVA03G41540, ONIVA03G41550, ONIVA03G41560, ONIVA03G41570, ONIVA03G41630, ONIVA03G41690, ONIVA03G41710, ONIVA03G41720, ONIVA03G41740, ONIVA03G41810, ONIVA03G41820, ONIVA03G41850, ONIVA03G41860, ONIVA03G41890,
ONIVA03G41900, ONIVA03G41990, ONIVA03G42040, ONIVA03G42070, ONIVA03G42080, ONIVA03G42090, ONIVA03G42100, ONIVA03G42130, ONIVA03G42150, ONIVA03G42180, ONIVA03G42200, ONIVA03G42210, ONIVA03G42270, ONIVA03G42280, ONIVA03G42300, ONIVA03G42310, ONIVA03G42320, ONIVA03G42350, ONIVA03G42360, ONIVA03G42410, ONIVA03G42430, ONIVA03G42440, ONIVA03G42520, ONIVA03G42540, ONIVA03G42570,
ONIVA03G42580, ONIVA03G42590, ONIVA03G42600, ONIVA03G42610, ONIVA03G42620, ONIVA03G42630, ONIVA03G42640, ONIVA03G42650, ONIVA03G42670, ONIVA03G42680, ONIVA03G42750, ONIVA03G42760, ONIVA03G42770, ONIVA03G42810, ONIVA03G42870, ONIVA03G42880, ONIVA03G42900, ONIVA03G42910, ONIVA03G42930, ONIVA03G42940, ONIVA03G42960, ONIVA03G42980, ONIVA03G43010, ONIVA03G43030, ONIVA03G43060
